Chorismate biosynthesis in Seinonella peptonophila

Class: Metabolic intermediate biosynthesis. Proteins placed by automatic annotation (unreviewed entries).

Sub-pathway: chorismate from D-erythrose 4-phosphate and phosphoenolpyruvate
Step 2 of 7: 3-dehydroquinate synthase (EC 4.2.3.4). Genes: aroB (SAMN05444392_101443, A0A1M4TFC5)
  7-phospho-2-dehydro-3-deoxy-D-arabino-heptonate = 3-dehydroquinate + phosphate [RHEA:21968]
Step 3 of 7: 3-dehydroquinate dehydratase (EC 4.2.1.10). Genes: aroQ (SAMN05444392_101558, A0A1M4TNK1)
  3-dehydroquinate = 3-dehydroshikimate + H2O [RHEA:21096]
Step 4 of 7: shikimate dehydrogenase (NADP(+)) (EC 1.1.1.25); quinate/shikimate dehydrogenase [NAD(P)(+)] (EC 1.1.1.282); quinate/shikimate dehydrogenase (NAD(+)) (EC 1.1.1.24). Genes: aroE (SAMN05444392_10378, A0A1M4W7G7)
  shikimate + NADP(+) = 3-dehydroshikimate + NADPH + H(+) [RHEA:17737]
  L-quinate + NAD(+) = 3-dehydroquinate + NADH + H(+) [RHEA:22364]
  shikimate + NAD(+) = 3-dehydroshikimate + NADH + H(+) [RHEA:17741]
Step 5 of 7: shikimate kinase (EC 2.7.1.71). Genes: aroK (SAMN05444392_102151, A0A1M4V3Q6)
  shikimate + ATP = 3-phosphoshikimate + ADP + H(+) [RHEA:13121]
Step 6 of 7: 3-phosphoshikimate 1-carboxyvinyltransferase (EC 2.5.1.19). Genes: aroA (SAMN05444392_103203, A0A1M4WFU9)
  3-phosphoshikimate + phosphoenolpyruvate = 5-O-(1-carboxyvinyl)-3-phosphoshikimate + phosphate [RHEA:21256]
Step 7 of 7: chorismate synthase (EC 4.2.3.5). Genes: aroC (SAMN05444392_101444, A0A1M4TFF5)
  5-O-(1-carboxyvinyl)-3-phosphoshikimate = chorismate + phosphate [RHEA:21020]
